EMBL GEMs Corynebacterium marinum DSM 44953: Valine, leucine, and isoleucine metabolism
Organism: Corynebacterium marinum DSM 44953
14 reactions and 13 genes.
The model file names no subsystems; reactions are grouped by the subsystem or pathway that their identifiers have in BiGG, VMH, KEGG or MetaCyc, so a group may be only a fragment of its pathway.

- H+ + 2 Pyruvate -> (S)-2-Acetolactate + CO2 in the cytosol. Acetolactate synthase (EC 2.2.1.6), encoded by (WP_042621275.1 and WP_042621276.1) or (WP_042621276.1 and WP_042622343.1).
- (R)-2,3-Dihydroxy-3-methylbutanoate -> 3-Methyl-2-oxobutanoate + H2O in the cytosol. Dihydroxy-acid dehydratase (2,3-dihydroxy-3-methylbutanoate) (EC 4.2.1.9), encoded by WP_042620678.1 or WP_042620885.1 or WP_042621274.1.
- 3-Methyl-2-oxobutanoate + Acetyl-CoA + H2O -> 3-Carboxy-3-hydroxy-4-methylpentanoate + CoA + H+ in the cytosol. 2-isopropylmalate synthase (EC 2.3.3.13), encoded by WP_042620583.1.
- 2-Isopropylmaleate + H2O <-> 3-Carboxy-3-hydroxy-4-methylpentanoate in the cytosol. 2-isopropylmalate hydratase (EC 4.2.1.33), encoded by WP_042621303.1 and WP_042621304.1.
- 2-Oxoglutarate + L-Valine <-> 3-Methyl-2-oxobutanoate + L-Glutamate in the cytosol. Valine transaminase (EC 2.6.1.6), encoded by WP_042621787.1.
- 2-Oxoglutarate + L-Isoleucine <-> (S)-3-Methyl-2-oxopentanoate + L-Glutamate in the cytosol. Isoleucine transaminase (EC 2.6.1.42), encoded by WP_042621787.1.
- 2-Oxoglutarate + L-Leucine <-> 4-Methyl-2-oxopentanoate + L-Glutamate in the cytosol. Leucine transaminase (EC 2.6.1.67), encoded by WP_042621787.1.
- 3-Carboxy-2-hydroxy-4-methylpentanoate + NAD+ -> 3-Carboxy-4-methyl-2-oxopentanoate + H+ + NADH in the cytosol. 3-isopropylmalate dehydrogenase (EC 1.1.1.85), encoded by WP_042621287.1.
- 3-Carboxy-4-methyl-2-oxopentanoate + H+ -> 4-Methyl-2-oxopentanoate + CO2 in the cytosol. 2-Oxo-4-methyl-3-carboxypentanoate decarboxylation (EC 1.1.1.85), spontaneous (no gene).
- 3-Carboxy-2-hydroxy-4-methylpentanoate <-> 2-Isopropylmaleate + H2O in the cytosol. 3-isopropylmalate dehydratase (EC 4.2.1.33), encoded by WP_042621303.1 and WP_042621304.1.
- L-Threonine -> 2-Oxobutanoate + Ammonium in the cytosol. L-threonine deaminase (EC 4.3.1.19), encoded by WP_042621734.1.
- 2-Oxobutanoate + H+ + Pyruvate -> (S)-2-Aceto-2-hydroxybutanoate + CO2 in the cytosol. 2-aceto-2-hydroxybutanoate synthase (EC 2.2.1.6), no gene assigned.
- (S)-2-Aceto-2-hydroxybutanoate + H+ + NADPH <-> (R)-2,3-Dihydroxy-3-methylpentanoate + NADP+ in the cytosol. Ketol-acid reductoisomerase (2-Acetolactate) (EC 1.1.1.86), encoded by WP_042621277.1.
- (R)-2,3-Dihydroxy-3-methylpentanoate -> (S)-3-Methyl-2-oxopentanoate + H2O in the cytosol. Dihydroxy-acid dehydratase (2,3-dihydroxy-3-methylpentanoate) (EC 4.2.1.9), encoded by WP_042620678.1 or WP_042621274.1.

Genes: WP_042621275.1, WP_042621276.1, WP_042622343.1, WP_042620678.1, WP_042620885.1, WP_042621274.1, WP_042621787.1, WP_042621287.1, WP_042621303.1, WP_042621304.1, WP_042620583.1, WP_042621277.1, WP_042621734.1